thiamine diphosphate biosynthesis IV (eukaryotes)

Organism: Brachypodium distachyon
Source: BrachypodiumCyc table of 20230103 (computationally predicted pathway/genome database)

Identifier: PWY-6908
Synonyms: thiamin diphosphate biosynthesis IV (eukaryotes); vitamin B1 biosynthesis IV (eukaryotes); thiamine diphosphate biosynthesis (plants)
Pathway class: Thiamine Diphosphate Biosynthesis
Part of: superpathway of thiamine diphosphate biosynthesis III (eukaryotes)
Linked pathways: 4-amino-2-methyl-5-(diphosphooxymethyl)pyrimidine -> 4-amino-2-methyl-5-diphosphomethylpyrimidine biosynthesis II; 4-methyl-5-(2-phosphooxyethyl)thiazole -> thiazole component of thiamine diphosphate biosynthesis III
Evidence in the reference record: computational

Summary (from the reference record of this pathway):
General Background Thiamine diphosphate, also known as vitamin B1, is known to play a fundamental role in energy metabolism. It is an essential cofactor for a variety of enzymes such as transketolase, pyruvate dehydrogenase, pyruvate decarboxylase, and α-ketoglutarate dehydrogenase [PMID 15326535]. Its discovery followed from the original early research on the anti-beriberi factor found in rice bran. Beriberi, a neurological disease, was particularly prevalent in Asia, where the refining of rice resulted in the removal of the thiamine-containing husk. Thiamine is synthesized de novo by microorganisms, plants and some lower eukaryotes (e.g. Plasmodium), but not by higher eukaryotes, which must obtain it through their diet. About This Pathway Thiamine biosynthesis is composed of the separate formation of the pyrimidine and thiazole moieties, which are subsequently coupled to form thiamine phosphate (see thiamine diphosphate biosynthesis II (Bacillus)). This pathway describes the last part of the thiamine biosynthesis pathway in Staphylococcus aureus - the coupling of the two moieties of thiamine, the thiazole and the pyrimidine, forming thiamine phosphate, and its phosphorylation to the biologically active form, thiamine diphosphate. While most bacteria achieve this phosphorylation in a single step, catalyzed by thiamine monophosphate kinase (thiL) (see thiamine diphosphate biosynthesis II (Bacillus)), eukaryotes lack that enzyme and instead utilize a pathway where thiamine phosphate is first dephosphorylated to thiamine, which is then diphosphorylated to thiamine diphosphate (see superpathway of thiamine diphosphate biosynthesis III (eukaryotes)) [PMID 19888457]. The first step in this pathway is catalyzed in Arabidopsis by the TH1 gene product, a multifunctional, chloroplast-localized protein capable of catalyzing several sequential steps in thiamine (vitamin B1) biosynthesis [PMID 17174261, 16666289]. The next step, Thiamine phosphate phosphatase, has been detected in partially purified Arabidopsis extracts, and was associated with a low molecular weight (~10 kD) protein [PMID 16666289]. However, the exact identity of this enzyme is still not known. The last step in the pathway is catalyzed in Arabidopsis by two similar cytosolic proteins, TPK1 and TPK2 [PMID 17611796]. The subcellular compartmentalization of thiamine biosynthesis is a subject of on-going investigation. While the Arabidopsis proteins TH1, ThiC, and TH1, which catalyze the early parts of the pathway, all localize to the chloroplasts [PMID 18048325, 18332905, 17174261, 11575719], the downstream TPK1 and TPK2 enzymes are both cytosolic in Arabidopsis [PMID 17611796], suggesting that intermediates in the vitamin B1 biosynthesis pathway may need to be transported out of organelles for TPP synthesis to be completed.

Steps:
1. 4-methyl-5-(2-phosphooxyethyl)thiazole + 4-amino-2-methyl-5-(diphosphooxymethyl)pyrimidine + H+ => thiamine phosphate + diphosphate (EC 2.5.1.3; THI-P-SYN-RXN)
   enzyme: thiamine phosphate synthase, encoded by Bradi1g30273, Bradi4g40670
2. thiamine phosphate + H2O => thiamine + phosphate (EC 3.1.3.100; RXNQT-4191)
   no enzyme is linked to this step in the database
3. thiamine + ATP => H+ + thiamine diphosphate + AMP (EC 2.7.6.2; THIAMIN-PYROPHOSPHOKINASE-RXN)
   enzyme: thiamine pyrophosphokinase, encoded by Bradi2g12740, Bradi2g27700, Bradi2g59740, Bradi4g28031

Genes (6): Bradi1g30273, Bradi4g40670, Bradi2g12740, Bradi2g27700, Bradi2g59740, Bradi4g28031
